DTDP-L-rhamnose biosynthesis in Paenarthrobacter aurescens

Class: Carbohydrate biosynthesis. Proteins placed by automatic annotation (unreviewed entries).

Other members. Genes: AAU01_20140 (A0A4Y3NKM0)
